# Solute transport > carrier-mediated transport > DMT superfamily > NST-TPT group

Organism: Daucus carota
Source: MapMan bin assignment (PLAZA 5.0)

Solute transport > carrier-mediated transport > DMT superfamily > NST-TPT group > phosphometabolite transporter (TPT/PPT/GPT/XPT) (8):
DCAR_003132, DCAR_010033, DCAR_015746, DCAR_019768, DCAR_021571, DCAR_028054, DCAR_028168, DCAR_030037

Solute transport > carrier-mediated transport > DMT superfamily > NST-TPT group > nucleotide sugar transporter (UAfT) (11):
- DCAR_002549
- DCAR_003093
- DCAR_009190
- DCAR_012306
- DCAR_013801
- DCAR_014882
- DCAR_017820
- DCAR_019641
- DCAR_023400
- DCAR_026950
- DCAR_030422

Solute transport > carrier-mediated transport > DMT superfamily > NST-TPT group > nucleotide sugar transporter (UUAT) (8):
DCAR_018736, DCAR_015462, DCAR_027558, DCAR_000883, DCAR_013611, DCAR_027559, DCAR_011776, DCAR_020509

Solute transport > carrier-mediated transport > DMT superfamily > NST-TPT group > phosphometabolite transporter (KVAG) (3):
- DCAR_011618
- DCAR_014090
- DCAR_017423

Solute transport > carrier-mediated transport > DMT superfamily > NST-TPT group > nucleotide sugar transporter (URGT/UXT) (6):
DCAR_004799, DCAR_013346, DCAR_015526, DCAR_016933, DCAR_018800, DCAR_022999

Solute transport > carrier-mediated transport > DMT superfamily > NST-TPT group > nucleotide sugar transporter (GONST1/2/3/4) (7):
DCAR_000460, DCAR_009220, DCAR_009446, DCAR_010253, DCAR_017854, DCAR_018961, DCAR_020186

Solute transport > carrier-mediated transport > DMT superfamily > NST-TPT group > nucleotide sugar transporter (UTR1/5) (8):
DCAR_006010, DCAR_006763, DCAR_006903, DCAR_008425, DCAR_008584, DCAR_017796, DCAR_023863, DCAR_027398

Solute transport > carrier-mediated transport > DMT superfamily > NST-TPT group > nucleotide sugar transporter (UTR6) (1):
- DCAR_027528

Solute transport > carrier-mediated transport > DMT superfamily > NST-TPT group > nucleotide sugar transporter (CSTLP) (1):
- DCAR_006385

Solute transport > carrier-mediated transport > DMT superfamily > NST-TPT group > nucleotide sugar transporter (UTR7) (3):
DCAR_000684, DCAR_003098, DCAR_017797

Solute transport > carrier-mediated transport > DMT superfamily > NST-TPT group > nucleotide sugar transporter (ROCK) (1):
- DCAR_014225

Identifier: 24.2.1.1
Parent bin: Solute transport > carrier-mediated transport > DMT superfamily
Child terms with annotated genes: Solute transport > carrier-mediated transport > DMT superfamily > NST-TPT group > phosphometabolite transporter (TPT/PPT/GPT/XPT) (8); Solute transport > carrier-mediated transport > DMT superfamily > NST-TPT group > nucleotide sugar transporter (UAfT) (11); Solute transport > carrier-mediated transport > DMT superfamily > NST-TPT group > nucleotide sugar transporter (UUAT) (8); Solute transport > carrier-mediated transport > DMT superfamily > NST-TPT group > phosphometabolite transporter (KVAG) (3); Solute transport > carrier-mediated transport > DMT superfamily > NST-TPT group > nucleotide sugar transporter (URGT/UXT) (6); Solute transport > carrier-mediated transport > DMT superfamily > NST-TPT group > nucleotide sugar transporter (GONST1/2/3/4) (7); Solute transport > carrier-mediated transport > DMT superfamily > NST-TPT group > nucleotide sugar transporter (UTR1/5) (8); Solute transport > carrier-mediated transport > DMT superfamily > NST-TPT group > nucleotide sugar transporter (UTR6) (1); Solute transport > carrier-mediated transport > DMT superfamily > NST-TPT group > nucleotide sugar transporter (CSTLP) (1); Solute transport > carrier-mediated transport > DMT superfamily > NST-TPT group > nucleotide sugar transporter (UTR7) (3); Solute transport > carrier-mediated transport > DMT superfamily > NST-TPT group > nucleotide sugar transporter (ROCK) (1)
